Tetrahydrofolate interconversion in Roseinatronobacter monicus

Class: One-carbon metabolism. Proteins placed by automatic annotation (unreviewed entries).

Member: glycine hydroxymethyltransferase (EC 2.1.2.1); D-alanine 2-hydroxymethyltransferase (EC 2.1.2.7). Genes: glyA (BD293_0888, A0A543KB23)
  (6R)-5,10-methylene-5,6,7,8-tetrahydrofolate + glycine + H2O = (6S)-5,6,7,8-tetrahydrofolate + L-serine [RHEA:15481]
  (6R)-5,10-methylene-5,6,7,8-tetrahydrofolate + D-alanine + H2O = 2-methylserine + (6S)-5,6,7,8-tetrahydrofolate [RHEA:10064]
Member: methylenetetrahydrofolate reductase (NADH) (EC 1.5.1.54); methylenetetrahydrofolate reductase [NAD(P)H] (EC 1.5.1.20). Genes: BD293_0848 (A0A543KAY8)
  (6S)-5-methyl-5,6,7,8-tetrahydrofolate + NAD(+) = (6R)-5,10-methylene-5,6,7,8-tetrahydrofolate + NADH + H(+) [RHEA:19821]
Member: formate--tetrahydrofolate ligase (EC 6.3.4.3). Genes: fhs (BD293_2384, A0A543KF82)
  (6S)-5,6,7,8-tetrahydrofolate + formate + ATP = (6R)-10-formyltetrahydrofolate + ADP + phosphate [RHEA:20221]
Member: methylenetetrahydrofolate dehydrogenase (NADP(+)) (EC 1.5.1.5); methenyltetrahydrofolate cyclohydrolase (EC 3.5.4.9). Genes: folD (BD293_2382, A0A543KF81)
  (6R)-5,10-methylene-5,6,7,8-tetrahydrofolate + NADP(+) = (6R)-5,10-methenyltetrahydrofolate + NADPH [RHEA:22812]
  (6R)-5,10-methenyltetrahydrofolate + H2O = (6R)-10-formyltetrahydrofolate + H(+) [RHEA:23700]
